A KEGG organism pathway
Organism: Pectobacterium parmentieri RNS 08-42-1A (Prokaryotes > Bacteria > Enterobacteria > Pectobacterium)
Projected from a reference pathway through KEGG orthologs, so not all of it need apply to this organism.

Reaction sequence 1:
1. L-Glutamate => gamma-L-Glutamyl-L-cysteine. ATP + L-Glutamate + L-Cysteine <=> ADP + Orthophosphate + gamma-L-Glutamyl-L-cysteine (R00894, EC 6.3.2.2). Catalysed by glutamate---cysteine ligase: A8F97_13325.
2. gamma-L-Glutamyl-L-cysteine => Glutathione. ATP + gamma-L-Glutamyl-L-cysteine + Glycine <=> ADP + Orthophosphate + Glutathione (R00497, EC 6.3.2.3). Catalysed by glutathione synthase: A8F97_21965.

Further reactions:
5-Oxoproline => L-Glutamate. ATP + 5-Oxoproline + 2 H2O <=> ADP + Orthophosphate + L-Glutamate (R00251, EC 3.5.2.9). Catalysed by 5-oxoprolinase (ATP-hydrolysing) subunit A: A8F97_03140; 5-oxoprolinase (ATP-hydrolysing) subunit B: A8F97_03130; 5-oxoprolinase (ATP-hydrolysing) subunit C: A8F97_03135.
NADPH + Glutathione disulfide => NADP+ + Glutathione. 2 Glutathione + NADP+ <=> Glutathione disulfide + NADPH + H+ (R00115, EC 1.8.1.7). Catalysed by glutathione reductase (NADPH): A8F97_19100.
Glutathione => Glutathione disulfide. Hydrogen peroxide + 2 Glutathione <=> Glutathione disulfide + 2 H2O (R00274, EC 1.11.1.9). Catalysed by glutathione peroxidase: A8F97_04760.
Glutathione => Cys-Gly + L-Glutamate. Glutathione + H2O <=> Cys-Gly + L-Glutamate (R00494, EC 3.4.19.13). Catalysed by gamma-glutamyltranspeptidase / glutathione hydrolase: A8F97_18025.
Cys-Gly => Glycine + L-Cysteine. Cys-Gly + H2O <=> L-Cysteine + Glycine (R00899, EC 3.4.11.1, 3.4.11.2, 3.4.11.23, 3.4.13.-). Catalysed by leucyl aminopeptidase: A8F97_16230; aminopeptidase N: A8F97_08560; dipeptidase D: A8F97_01455; PepB aminopeptidase: A8F97_12600.
Glutathione + L-Amino acid => (5-L-Glutamyl)-L-amino acid + Cys-Gly. Glutathione + L-Amino acid <=> Cys-Gly + (5-L-Glutamyl)-L-amino acid (R01262, EC 2.3.2.2). Catalysed by gamma-glutamyltranspeptidase / glutathione hydrolase: A8F97_18025.
RX + Glutathione => R-S-Glutathione. RX + Glutathione <=> Halide + R-S-Glutathione (R03522, EC 2.5.1.18). Catalysed by glutathione S-transferase: A8F97_09110, A8F97_09160, A8F97_04045, A8F97_13025, A8F97_05390.
R-S-Glutathione => R-S-Cysteinylglycine + L-Glutamate. R-S-Glutathione + H2O <=> R-S-Cysteinylglycine + L-Glutamate (R03916, EC 2.3.2.2). Catalysed by gamma-glutamyltranspeptidase / glutathione hydrolase: A8F97_18025.
R-S-Cysteinylglycine => S-Substituted L-cysteine + Glycine. R-S-Cysteinylglycine + H2O <=> S-Substituted L-cysteine + Glycine (R04951, EC 3.4.11.1, 3.4.11.2, 3.4.11.23, 3.4.13.-). Catalysed by leucyl aminopeptidase: A8F97_16230; aminopeptidase N: A8F97_08560; dipeptidase D: A8F97_01455; PepB aminopeptidase: A8F97_12600.
Glutathione <=> Cys-Gly + 5-Oxoproline (R11861, EC 4.3.2.7). Catalysed by glutathione-specific gamma-glutamylcyclotransferase: A8F97_05795.
NADP+ => NADPH. Isocitrate + NADP+ <=> 2-Oxoglutarate + CO2 + NADPH + H+ (R00267, EC 1.1.1.42). Catalysed by isocitrate dehydrogenase: A8F97_08090.
NADP+ => NADPH. 6-Phospho-D-gluconate + NADP+ <=> D-Ribulose 5-phosphate + CO2 + NADPH + H+ (R01528, EC 1.1.1.44). Catalysed by 6-phosphogluconate dehydrogenase: A8F97_03595.
NADP+ => NADPH. beta-D-Glucose 6-phosphate + NADP+ <=> D-Glucono-1,5-lactone 6-phosphate + NADPH + H+ (R02736, EC 1.1.1.363, 1.1.1.49). Catalysed by glucose-6-phosphate 1-dehydrogenase: A8F97_08285.
L-Ornithine => Putrescine. L-Ornithine <=> Putrescine + CO2 (R00670, EC 4.1.1.17). Catalysed by ornithine decarboxylase: A8F97_01565.

This pathway is Glutathione metabolism - Pectobacterium parmentieri RNS 08-42-1A.
KEGG pathway ppar00480
Class: Metabolism > Metabolism of other amino acids

Modules complete in this genome:
Glutathione biosynthesis, glutamate => glutathione (M00118)
